# multidrug resistance protein mediated transport pathway

Organism: Chlorocebus sabaeus
Source: Rat Genome Database Pathway Ontology annotations
Evidence codes: ISO sequence orthology

Genes annotated directly (1):
- ABCB4 (ATP binding cassette subfamily B member 4): ISO PMID:12433976

Identifier: PW:0000382
Parent terms: is a transport pathway for the elimination of drugs, endogenous or exogenous compounds and metabolites
